Photosynthesis > photophosphorylation > photosystem I > PS-I complex > component PsaL
Marchantia polymorpha, MapMan bin assignment (PLAZA 5.0)

Identifier: 1.1.4.2.12
Parent bin: Photosynthesis > photophosphorylation > photosystem I > PS-I complex

Genes assigned to this bin (1):
- Mapoly0102s0025
